Organism: Streptomyces nitrosporeus. Proteins placed by automatic annotation (unreviewed entries).

Sub-pathway: IMP from 5-formamido-1-(5-phospho-D-ribosyl)imidazole-4-carboxamide
Step 1 of 1: IMP cyclohydrolase (EC 3.5.4.10); phosphoribosylaminoimidazolecarboxamide formyltransferase (EC 2.1.2.3). Genes: purH (CP967_12855, A0A5J6F9Q1)
  IMP + H2O = 5-formamido-1-(5-phospho-D-ribosyl)imidazole-4-carboxamide [RHEA:18445]
  (6R)-10-formyltetrahydrofolate + 5-amino-1-(5-phospho-beta-D-ribosyl)imidazole-4-carboxamide = 5-formamido-1-(5-phospho-D-ribosyl)imidazole-4-carboxamide + (6S)-5,6,7,8-tetrahydrofolate [RHEA:22192]

Sub-pathway: N(1)-(5-phospho-D-ribosyl)glycinamide from 5-phospho-alpha-D-ribose 1-diphosphate
Step 1 of 2: amidophosphoribosyltransferase (EC 2.4.2.14). Genes: purF (CP967_16180, A0A5J6FB26)
  5-phospho-beta-D-ribosylamine + L-glutamate + diphosphate = 5-phospho-alpha-D-ribose 1-diphosphate + L-glutamine + H2O [RHEA:14905]
Step 2 of 2: phosphoribosylamine--glycine ligase (EC 6.3.4.13). Genes: purD (CP967_16285, A0A5J6FAG6)
  5-phospho-beta-D-ribosylamine + glycine + ATP = N(1)-(5-phospho-beta-D-ribosyl)glycinamide + ADP + phosphate + H(+) [RHEA:17453]

Sub-pathway: N(2)-formyl-N(1)-(5-phospho-D-ribosyl)glycinamide from N(1)-(5-phospho-D-ribosyl)glycinamide (10-formyl THF route)
Step 1 of 1: phosphoribosylglycinamide formyltransferase 1 (EC 2.1.2.2). Genes: purN (CP967_12860, A0A5J6FAH9)
  N(1)-(5-phospho-beta-D-ribosyl)glycinamide + (6R)-10-formyltetrahydrofolate = N(2)-formyl-N(1)-(5-phospho-beta-D-ribosyl)glycinamide + (6S)-5,6,7,8-tetrahydrofolate + H(+) [RHEA:15053]

Sub-pathway: 5-amino-1-(5-phospho-D-ribosyl)imidazole from N(2)-formyl-N(1)-(5-phospho-D-ribosyl)glycinamide
Step 1 of 2: phosphoribosylformylglycinamidine synthase (EC 6.3.5.3). Genes: purL (CP967_16215, A0A5J6FAF8), purS (CP967_16225, A0A5J6FEK0)
  N(2)-formyl-N(1)-(5-phospho-beta-D-ribosyl)glycinamide + L-glutamine + ATP + H2O = 2-formamido-N(1)-(5-O-phospho-beta-D-ribosyl)acetamidine + L-glutamate + ADP + phosphate + H(+) [RHEA:17129]
Step 1 of 2: phosphoribosylformylglycinamidine synthase (EC 6.3.5.3); glutaminase (EC 3.5.1.2). Genes: purQ (CP967_16220, A0A5J6FA05)
  N(2)-formyl-N(1)-(5-phospho-beta-D-ribosyl)glycinamide + L-glutamine + ATP + H2O = 2-formamido-N(1)-(5-O-phospho-beta-D-ribosyl)acetamidine + L-glutamate + ADP + phosphate + H(+) [RHEA:17129]
  L-glutamine + H2O = L-glutamate + NH4(+) [RHEA:15889]
Step 2 of 2: phosphoribosylformylglycinamidine cyclo-ligase (EC 6.3.3.1). Genes: purM (CP967_16175, A0A5J6FEJ0)
  2-formamido-N(1)-(5-O-phospho-beta-D-ribosyl)acetamidine + ATP = 5-amino-1-(5-phospho-beta-D-ribosyl)imidazole + ADP + phosphate + H(+) [RHEA:23032]

Sub-pathway: 5-amino-1-(5-phospho-D-ribosyl)imidazole-4-carboxylate from 5-amino-1-(5-phospho-D-ribosyl)imidazole (N5-CAIR route)
Step 1 of 2: 5-(carboxyamino)imidazole ribonucleotide synthase (EC 6.3.4.18). Genes: purK (CP967_20880, A0A5J6FF54)
  5-amino-1-(5-phospho-beta-D-ribosyl)imidazole + hydrogencarbonate + ATP = 5-carboxyamino-1-(5-phospho-D-ribosyl)imidazole + ADP + phosphate + 2 H(+) [RHEA:19317]
Step 2 of 2: 5-(carboxyamino)imidazole ribonucleotide mutase (EC 5.4.99.18). Genes: purE (CP967_20885, A0A5J6FGR9)
  5-carboxyamino-1-(5-phospho-D-ribosyl)imidazole + H(+) = 5-amino-1-(5-phospho-D-ribosyl)imidazole-4-carboxylate [RHEA:13193]

Sub-pathway: 5-amino-1-(5-phospho-D-ribosyl)imidazole-4-carboxamide from 5-amino-1-(5-phospho-D-ribosyl)imidazole-4-carboxylate
Step 1 of 2: phosphoribosylaminoimidazolesuccinocarboxamide synthase (EC 6.3.2.6). Genes: purC (CP967_16270, A0A5J6FEH7)
  5-amino-1-(5-phospho-D-ribosyl)imidazole-4-carboxylate + L-aspartate + ATP = (2S)-2-[5-amino-1-(5-phospho-beta-D-ribosyl)imidazole-4-carboxamido]succinate + ADP + phosphate + 2 H(+) [RHEA:22628]
Step 2 of 2: adenylosuccinate lyase (EC 4.3.2.2). Genes: CP967_30225 (A0A5J6FH67)
  N(6)-(1,2-dicarboxyethyl)-AMP = fumarate + AMP [RHEA:16853]
  (2S)-2-[5-amino-1-(5-phospho-beta-D-ribosyl)imidazole-4-carboxamido]succinate = 5-amino-1-(5-phospho-beta-D-ribosyl)imidazole-4-carboxamide + fumarate [RHEA:23920]

Sub-pathway: formate from 10-formyl-5,6,7,8-tetrahydrofolate
Step 1 of 1: formyltetrahydrofolate deformylase (EC 3.5.1.10). Genes: purU (CP967_14180, A0A5J6FBY3)
  (6R)-10-formyltetrahydrofolate + H2O = (6S)-5,6,7,8-tetrahydrofolate + formate + H(+) [RHEA:19833]

Pathway: IMP biosynthesis via de novo pathway (purine metabolism) in Streptomyces nitrosporeus.
